Organism: Micromonospora echinospora. Proteins placed by automatic annotation (unreviewed entries).

Other members. Genes: GA0070618_0706 (A0A1C4UWM2)

Pathway: xylan degradation (glycan degradation) in Micromonospora echinospora.
